L-serine biosynthesis in Smittium megazygosporum

Class: Amino-acid biosynthesis. Proteins placed by automatic annotation (unreviewed entries).

Sub-pathway: L-serine from 3-phospho-D-glycerate
Step 2 of 3: phosphoserine transaminase (EC 2.6.1.52). Genes: BB560_003377 (A0A2T9ZC63)
  O-phospho-L-serine + 2-oxoglutarate = 3-phosphooxypyruvate + L-glutamate [RHEA:14329]
  4-(phosphooxy)-L-threonine + 2-oxoglutarate = (R)-3-hydroxy-2-oxo-4-phosphooxybutanoate + L-glutamate [RHEA:16573]

Not placed at a step:
Other members. Genes: BB560_001092 (A0A2T9ZIK5)
